A KEGG organism pathway
Organism: Burkholderia territorii (Prokaryotes > Bacteria > Betaproteobacteria > Burkholderia)
Projected from a reference pathway through KEGG orthologs, so not all of it need apply to this organism.

Reaction sequence 1 (genes listed for only part of it):
(1) Sulfur-carrier protein => Adenylyl-[sulfur-carrier protein]. Reaction R07459. No gene is listed for this step.
(2) Adenylyl-[sulfur-carrier protein] => Thiocarboxy-[sulfur-carrier protein]. Reaction R07461. No gene is listed for this step.
(3) New starting compound: Glycine => Iminoglycine. Glycine + Oxygen <=> Iminoglycine + Hydrogen peroxide (R07463, EC 1.4.3.19). Catalysed by glycine oxidase: WS51_12475.
(4) 1-Deoxy-D-xylulose 5-phosphate + Iminoglycine + Thiocarboxy-[sulfur-carrier protein] => 2-[(2R,5Z)-2-Carboxy-4-methylthiazol-5(2H)-ylidene]ethyl phosphate. 1-Deoxy-D-xylulose 5-phosphate + Iminoglycine + Thiocarboxy-[sulfur-carrier protein] <=> 2-[(2R,5Z)-2-Carboxy-4-methylthiazol-5(2H)-ylidene]ethyl phosphate + Sulfur-carrier protein + 2 H2O (R10247, EC 2.8.1.10). Catalysed by thiazole synthase: WS51_12485.
(5) 2-[(2R,5Z)-2-Carboxy-4-methylthiazol-5(2H)-ylidene]ethyl phosphate => 2-(2-Carboxy-4-methylthiazol-5-yl)ethyl phosphate. Reaction R09977. No gene is listed for this step.
(6) New starting compound: Aminoimidazole ribotide => 4-Amino-2-methyl-5-(phosphooxymethyl)pyrimidine. Aminoimidazole ribotide + S-Adenosyl-L-methionine <=> 4-Amino-2-methyl-5-(phosphooxymethyl)pyrimidine + 5'-Deoxyadenosine + L-Methionine + Formate + CO (R03472, EC 4.1.99.17). Catalysed by phosphomethylpyrimidine synthase: WS51_16485.
(7) 4-Amino-2-methyl-5-(phosphooxymethyl)pyrimidine => 4-Amino-5-hydroxymethyl-2-methylpyrimidine diphosphate. ATP + 4-Amino-2-methyl-5-(phosphooxymethyl)pyrimidine <=> ADP + 4-Amino-5-hydroxymethyl-2-methylpyrimidine diphosphate (R04509, EC 2.7.4.7). Catalysed by hydroxymethylpyrimidine/phosphomethylpyrimidine kinase: WS51_14565, WS51_20540.
(8) 4-Amino-5-hydroxymethyl-2-methylpyrimidine diphosphate + 2-(2-Carboxy-4-methylthiazol-5-yl)ethyl phosphate => Thiamin monophosphate. 4-Amino-5-hydroxymethyl-2-methylpyrimidine diphosphate + 2-(2-Carboxy-4-methylthiazol-5-yl)ethyl phosphate <=> Thiamin monophosphate + Diphosphate + CO2 (R10712, EC 2.5.1.3). Catalysed by thiamine-phosphate pyrophosphorylase: WS51_12490.
(9) Thiamin monophosphate => Thiamin diphosphate. ATP + Thiamin monophosphate <=> ADP + Thiamin diphosphate (R00617, EC 2.7.4.16). Catalysed by thiamine-monophosphate kinase: WS51_13495.

Reaction sequence 2 (genes listed for only part of it):
(1) 5-(2-Hydroxyethyl)-4-methylthiazole => 4-Methyl-5-(2-phosphooxyethyl)thiazole. Reaction R04448. No gene is listed for this step.
(2) New starting compound: 4-Amino-5-hydroxymethyl-2-methylpyrimidine => 4-Amino-2-methyl-5-(phosphooxymethyl)pyrimidine. ATP + 4-Amino-5-hydroxymethyl-2-methylpyrimidine <=> ADP + 4-Amino-2-methyl-5-(phosphooxymethyl)pyrimidine (R03471, EC 2.7.1.49). Catalysed by hydroxymethylpyrimidine/phosphomethylpyrimidine kinase: WS51_14565, WS51_20540.
(3) 4-Amino-2-methyl-5-(phosphooxymethyl)pyrimidine => 4-Amino-5-hydroxymethyl-2-methylpyrimidine diphosphate. Reaction R04509 (WS51_14565, WS51_20540), as in step 7 of reaction sequence 1.
(4) 4-Amino-5-hydroxymethyl-2-methylpyrimidine diphosphate + 4-Methyl-5-(2-phosphooxyethyl)thiazole => Thiamin monophosphate. 4-Amino-5-hydroxymethyl-2-methylpyrimidine diphosphate + 4-Methyl-5-(2-phosphooxyethyl)thiazole <=> Diphosphate + Thiamin monophosphate (R03223, EC 2.5.1.3). Catalysed by thiamine-phosphate pyrophosphorylase: WS51_12490.

Further reactions:
- Thiamin monophosphate => Thiamine. Thiamin monophosphate + H2O <=> Thiamine + Orthophosphate (R02135, EC 3.1.3.100). Catalysed by ribosome biogenesis GTPase / thiamine phosphate phosphatase: WS51_15630.
- Thiamin diphosphate => Thiamin monophosphate. Thiamin diphosphate + H2O <=> Thiamin monophosphate + Orthophosphate (R00615, EC 3.6.1.-). Catalysed by ribosome biogenesis GTPase / thiamine phosphate phosphatase: WS51_15630.
- Thiamin diphosphate => Thiamin triphosphate. Thiamin diphosphate + ADP <=> Thiamin triphosphate + AMP (R11319, EC 2.7.4.3). Catalysed by adenylate kinase: WS51_23180.
- D-Glyceraldehyde 3-phosphate + Pyruvate => 1-Deoxy-D-xylulose 5-phosphate. Pyruvate + D-Glyceraldehyde 3-phosphate <=> 1-Deoxy-D-xylulose 5-phosphate + CO2 (R05636, EC 2.2.1.7). Catalysed by 1-deoxy-D-xylulose-5-phosphate synthase: WS51_02830.
- [Enzyme]-cysteine + L-Cysteine => [Enzyme]-S-sulfanylcysteine. [Enzyme]-cysteine + L-Cysteine <=> [Enzyme]-S-sulfanylcysteine + L-Alanine (R07460, EC 2.8.1.7). Catalysed by cysteine desulfurase: WS51_01120, WS51_20970.

Name of this pathway: Thiamine metabolism - Burkholderia territorii
KEGG pathway btei00730
Class: Metabolism > Metabolism of cofactors and vitamins
